L-kynurenine degradation in Actinorugispora endophytica

Class: Amino-acid degradation. Proteins placed by automatic annotation (unreviewed entries).

Sub-pathway: L-alanine and anthranilate from L-kynurenine
Step 1 of 1: kynureninase (EC 3.7.1.3). Genes: kynU (EV190_10623, A0A4R6V7S1)
  L-kynurenine + H2O = anthranilate + L-alanine + H(+) [RHEA:16813]
  3-hydroxy-L-kynurenine + H2O = 3-hydroxyanthranilate + L-alanine + H(+) [RHEA:25143]
